One subsystem of Paraburkholderia_fungorum_MAG_02__testmultiplegenomes_RAST_fbamodel_SEED_model (TheMEMOLab/SalmonMicrobialGenomeAtlas_SMGA), a genome-scale metabolic model of Paraburkholderia fungorum: 9 reactions and 7 genes.
The model file names no subsystems; reactions are grouped by the subsystem or pathway that their identifiers have in BiGG, VMH, KEGG or MetaCyc, so a group may be only a fragment of its pathway.

- H2O + Maltose → 2 D-Glucose in the cytosol_0. maltose glucohydrolase (EC 3.2.1.20), encoded by Paraburkholderia_fungorum_MAG_02__testmultiplegenomes.RAST.CDS.8016.
- Maltose + Maltotetraose ⇌ D-Glucose + Maltopentaose in the cytosol_0. Amylomaltase (maltotetraose) (EC 2.4.1.25, 2.4.1.8, 3.2.1.20), encoded by Paraburkholderia_fungorum_MAG_02__testmultiplegenomes.RAST.CDS.6750.
- Phosphate + Maltose ⇌ D-Glucose + beta-D-Glucose 1-phosphate in the cytosol_0. Maltose phosphate 1 beta D glucosyltransferase (EC 2.4.1.8), encoded by Paraburkholderia_fungorum_MAG_02__testmultiplegenomes.RAST.CDS.2357.
- Maltose + Maltopentaose ⇌ D-Glucose + Maltohexaose in the cytosol_0. Amylomaltase (maltopentaose) (EC 2.4.1.25, 2.4.1.8, 3.2.1.20), encoded by Paraburkholderia_fungorum_MAG_02__testmultiplegenomes.RAST.CDS.6750.
- Maltose + Amylotriose ⇌ D-Glucose + Maltotetraose in the cytosol_0. Amylomaltase (maltotriose) (EC 2.4.1.25, 2.4.1.8, 3.2.1.20), encoded by Paraburkholderia_fungorum_MAG_02__testmultiplegenomes.RAST.CDS.6750.
- Maltose ⇌ TRHL in the cytosol_0. Maltose alpha-D-glucosylmutase (EC 5.4.99.16), encoded by Paraburkholderia_fungorum_MAG_02__testmultiplegenomes.RAST.CDS.6746.
- ATP + Glucose-1-phosphate → PPi + ADPglucose in the cytosol_0. ATP alpha D glucose 1 phosphate adenylyltransferase (EC 2.7.7.27), encoded by Paraburkholderia_fungorum_MAG_02__testmultiplegenomes.RAST.CDS.3252.
- H2O + Trehalose 6-phosphate → Phosphate + TRHL in the cytosol_0. Trehalose-6-phosphate phosphohydrolase (EC 3.1.3.12), encoded by Paraburkholderia_fungorum_MAG_02__testmultiplegenomes.RAST.CDS.3109.
- H2O + CELB → 2 D-Glucose in the cytosol_0. cellobiose glucohydrolase (EC 3.2.1.21, 3.2.1.74), encoded by Paraburkholderia_fungorum_MAG_02__testmultiplegenomes.RAST.CDS.4648.

Subsystem: Starch and sucrose metabolism